eriodictyol C-glucosylation

Organism: Oryza barthii
Source: ObarthiiCyc enzyme list, placed on PMN pathways by enzyme name (computationally predicted pathway/genome database)

Reaction steps:
1. (2S)-eriodictyol + a reduced [NADPH-hemoprotein reductase] + dioxygen + H+ => 2-hydroxyeriodictyol + an oxidized [NADPH-hemoprotein reductase] + H2O (EC 1.14.14.162; RXN-14077)
   no enzyme is linked to this step in the database
2. 2-hydroxyeriodictyol <=> 1-(3,4-dihydroxyphenyl)-3-(2,4,6-trihydroxyphenyl)propane-1,3-dione + H+ (RXN-14078; spontaneous)
3. UDP-α-D-glucose + 1-(3,4-dihydroxyphenyl)-3-(2,4,6-trihydroxyphenyl)propane-1,3-dione => 1-(3,4-dihydroxyphenyl)-3-(3-C-glucosyl-2,4,6-trihydroxyphenyl)propane-1,3-dione + UDP + H+ (EC 2.4.1.360; RXN-14079)
   enzyme: 1-(3,4-dihydroxyphenyl)-3-(2,4,6-trihydroxyphenyl)propane-1,3-dione 3-C-glucosyltransferase, encoded by OBART06G11240, OBART06G11290, OBART06G11320, OBART06G11330, OBART06G11370
4. 1-(3,4-dihydroxyphenyl)-3-(3-C-glucosyl-2,4,6-trihydroxyphenyl)propane-1,3-dione => isoorientin + H2O (EC 4.2.1.M14; RXN-14081)
   no enzyme is linked to this step in the database
5. 1-(3,4-dihydroxyphenyl)-3-(3-C-glucosyl-2,4,6-trihydroxyphenyl)propane-1,3-dione => orientin + H2O (EC 4.2.1.M14; RXN-14082)
   no enzyme is linked to this step in the database
   follows step 3

Genes (5): OBART06G11240, OBART06G11290, OBART06G11320, OBART06G11330, OBART06G11370

Identifier: PWY-7188
Synonyms: eriodictyol C-glucosylation
Pathway class: Flavone Biosynthesis
Linked pathways: (2S)-eriodictyol -> luteolin biosynthesis
Expected taxonomic range: Viridiplantae
Expected taxonomic range: Viridiplantae
References: PMID 17404902, 1824129, 16651765, 12026171, 11172671, 20647377, 19411659, 16494903

Summary (from the reference record of this pathway):
C-glycosides are widespread in the plant kingdom and have been shown to occur in at least 20 families of angiosperms. Moreover, they have also been found in insects and microbes [PMID 17404902] and are attributed to a broad range of biological activities. They act as antioxidants [PMID 1824129], show antimicrobial activity [PMID 16651765], facilitate mycorrhizal symbioses [PMID 12026171], screen and protect from UV and are valuable agents in preventing lipoprotein oxidation and cancer development [PMID 11172671] in humans. C-glycosideflavonoids represent the largest group of C-glycosides and are especially dominant in cereals such as maize, wheat and rice [PMID 17404902]. The special attachment of the aglycone directly to the C1 of the pyranose ring of a sugar confers high structural stability to the C-glycosides which even withstand acidic treatment. The pathway has been shown to proceed via 2-hydroxyflavanone precursors. This first committed reaction of the pathway is catalyzed by a flavanone 2-hydroxylase which hydoxylates the corresponding flavanones [PMID 20647377]. The C-glycosyltransferase only acts on the open form of the 2-hydroxyflavanones, i.e. dibenzoylmethane tautomers which are subsequently glycosylated in either the 6C or 8C position of the A ring [PMID 19411659]. In vitro experiments showed that upon acidic treatment the 2-hydroxyflavanone glucosides were dehydrated to the corresponding flavones forming a mixture of 6C and 8C-glycosylflavones. However, in planta experiments demonstrated the existence of a C-glycosylflavanone dehydratase which preferentially catalyzed the formation of 6C-glycosylflavones [PMID 19411659]. C-glycosylflavones extracted from rice revealed a pattern of β-D-glucose attached to 6C and β-D-arabinopyranose attached to 8C of the A-ring whereas in wheat the pattern was β-D-glucose in 6C and β-D-xylopyranose in the 8C position [PMID 16494903]. To date the characterized C-glycosyltransferases only act on UDP-α-D-glucose in vitro [PMID 19411659] and the question whether or not one or more C-glycosyltransferases are involved in the pathway remains to be shown. Besides orientin and isoorientin various other C-glycosylflavones in cereals are produced from either (2S)-naringenin (see C-glycosylflavone biosynthesis I) or (2S)-pinocembrin (see C-glycosylflavone biosynthesis III).
